LPS core biosynthesis in Sedimentisphaera salicampi

Class: Bacterial outer membrane biogenesis. Proteins placed by automatic annotation (unreviewed entries).

Member: lipid IVA 3-deoxy-D-manno-octulosonic acid transferase (EC 2.4.99.12). Genes: waaA (STSP1_02327, A0A1W6LQ78)
  lipid IVA (E. coli) + CMP-3-deoxy-beta-D-manno-octulosonate = alpha-Kdo-(2->6)-lipid IVA (E. coli) + CMP + H(+) [RHEA:28066]
